Target: Epha7
Organism: Mus musculus (translated from human by orthology)
Evidence: text mining, prediction, high-throughput screens or automatic expansion of pathway diagrams; not curated as such by hand
Identifier: Q61772
Protein name: Ephrin type-A receptor 7

Text-mined or predicted regulation:
- Dlx5 (Homeobox protein DLX-5) induces transcription of Epha7 [ExTRI; PMID 23425387]
- Pbx1 (Pre-B-cell leukemia transcription factor 1) induces transcription of Epha7 [ExTRI; PMID 21940705]
- Transcription factors without a cited paper, each regulates transcription of Epha7: Ctcf, Foxa1, Prdm14, Stat1, Tfap2c [PAZAR, DoRothEA confidence D]; Onecut1, Pcgf2 [ReMap, DoRothEA confidence D]; Sox11 [ARACNe-GTEx, ReMap, DoRothEA confidence C]